Chorismate biosynthesis in Stackebrandtia nassauensis DSM 44728

Class: Metabolic intermediate biosynthesis. Proteins placed by automatic annotation (unreviewed entries).

Sub-pathway: chorismate from D-erythrose 4-phosphate and phosphoenolpyruvate
Step 1 of 7: 3-deoxy-7-phosphoheptulonate synthase (EC 2.5.1.54). Genes: Snas_3347 (D3PUK0), Snas_4518 (D3Q5B4), Snas_5038 (D3QAM9)
  D-erythrose 4-phosphate + phosphoenolpyruvate + H2O = 7-phospho-2-dehydro-3-deoxy-D-arabino-heptonate + phosphate [RHEA:14717]
Step 2 of 7: 3-dehydroquinate synthase (EC 4.2.3.4); shikimate kinase (EC 2.7.1.71). Genes: aroK (Snas_3142, D3QBD1)
  7-phospho-2-dehydro-3-deoxy-D-arabino-heptonate = 3-dehydroquinate + phosphate [RHEA:21968]
  shikimate + ATP = 3-phosphoshikimate + ADP + H(+) [RHEA:13121]
Step 3 of 7: 3-dehydroquinate dehydratase (EC 4.2.1.10). Genes: aroQ (Snas_3143, D3QBD2)
  3-dehydroquinate = 3-dehydroshikimate + H2O [RHEA:21096]
Step 4 of 7: shikimate dehydrogenase (NADP(+)) (EC 1.1.1.25). Genes: aroE (Snas_5094, D3QAT3)
  shikimate + NADP(+) = 3-dehydroshikimate + NADPH + H(+) [RHEA:17737]
Step 6 of 7: 3-phosphoshikimate 1-carboxyvinyltransferase (EC 2.5.1.19). Genes: aroA (Snas_5192, D3QBT8)
  3-phosphoshikimate + phosphoenolpyruvate = 5-O-(1-carboxyvinyl)-3-phosphoshikimate + phosphate [RHEA:21256]
Step 7 of 7: chorismate synthase (EC 4.2.3.5). Genes: aroC (Snas_3141, D3QBD0)
  5-O-(1-carboxyvinyl)-3-phosphoshikimate = chorismate + phosphate [RHEA:21020]
